Organism: Mus musculus (translated from human by orthology)

Regulation collected from pathway and interaction resources:
1. Atm (Serine-protein kinase ATM) activates [this gene product] [ACSN, NCI-PID, PhosphoSite, SPIKE, Wang, dbPTM, iPTMnet; PMID 15140942, 18855897, 20506250, 21614932, 10848581, 17396146, 17525332, 18669648, 18691976, 19369195, 19690332]
2. Atr acts on [this gene product] [SPIKE; PMID 17478428]
3. Ern1 (Serine/threonine-protein kinase/endoribonuclease IRE1) acts on [this gene product] [HPRD, Lit-BM-17, PhosphoPoint; PMID 11278723]
4. Slk (STE20-like serine/threonine-protein kinase) acts on [this gene product] [HPRD, PhosphoSite, iPTMnet; PMID 10559204]
5. [this gene product] ([this gene product]) activates [this gene product] [HPRD, PhosphoSite, SIGNOR; PMID 10559204]
6. Signalling regulators without a cited paper, each activates [this gene product]: Cacna1c, Psen1, Tyms [KEGG]
7. Phosphorylation at Thr181 by [this gene product] [KEA, SIGNOR; PMID 10559204]; Slk [HPRD, KEA, PhosphoSite; PMID 10559204]
8. Phosphorylation at Tyr183 by [this gene product] [KEA, SIGNOR; PMID 10559204]; Slk [HPRD, KEA; PMID 10559204]
9. Phosphorylation at Ser324 by Atm [NCI-PID, dbPTM; PMID 10848581, 17396146, 17525332, 18669648, 18691976, 19369195, 19690332]
10. Phosphorylation at Ser359 by Atm [PhosphoSite]
11. Phosphorylation at Ser551 by Atm [PhosphoSite]

Target: Taok3
Identifier: Q8BYC6
Protein name: Serine/threonine-protein kinase TAO3